Organism: Gordonibacter pamelaeae. Proteins placed by automatic annotation (unreviewed entries).

Other members. Genes: lspA (C1877_11345, A0A369LZH4)

Pathway: lipoprotein biosynthesis (signal peptide cleavage) (protein modification) in Gordonibacter pamelaeae.
